# alpha-Linolenic acid metabolism - Melampsora larici-populina
KEGG pathway mlr00592
Organism: Melampsora larici-populina (Eukaryotes > Fungi > Basidiomycetes > Pucciniomycetes)
Genes are placed on KEGG's reference pathway by orthology. The organism may not use every step.
Class: Metabolism > Lipid metabolism

Reactions:
  OPC8-CoA => trans-2-Enoyl-OPC8-CoA. OPC8-CoA + FAD <=> trans-2-Enoyl-OPC8-CoA + FADH2 (R07888, EC 1.3.3.6). Catalysed by acyl-CoA oxidase: MELLADRAFT_46146, MELLADRAFT_46896.
  3-Oxo-OPC8-CoA => OPC6-CoA. OPC6-CoA + Acetyl-CoA <=> CoA + 3-Oxo-OPC8-CoA (R07891, EC 2.3.1.16). Catalysed by acetyl-CoA acyltransferase 1: MELLADRAFT_117759, MELLADRAFT_47782, MELLADRAFT_67960.
  OPC6-CoA => trans-2-Enoyl-OPC6-CoA. OPC6-CoA + FAD <=> trans-2-Enoyl-OPC6-CoA + FADH2 (R07892, EC 1.3.3.6). Catalysed by acyl-CoA oxidase: MELLADRAFT_46146, MELLADRAFT_46896.
  3-Oxo-OPC6-CoA => OPC4-CoA. OPC4-CoA + Acetyl-CoA <=> CoA + 3-Oxo-OPC6-CoA (R07895, EC 2.3.1.16). Catalysed by acetyl-CoA acyltransferase 1: MELLADRAFT_117759, MELLADRAFT_47782, MELLADRAFT_67960.
  OPC4-CoA => trans-2-Enoyl-OPC4-CoA. OPC4-CoA + FAD <=> trans-2-Enoyl-OPC4-CoA + FADH2 (R07896, EC 1.3.3.6). Catalysed by acyl-CoA oxidase: MELLADRAFT_46146, MELLADRAFT_46896.
  3-Oxo-OPC4-CoA => (+)-7-Isojasmonic acid CoA. (+)-7-Isojasmonic acid CoA + Acetyl-CoA <=> CoA + 3-Oxo-OPC4-CoA (R07899, EC 2.3.1.16). Catalysed by acetyl-CoA acyltransferase 1: MELLADRAFT_117759, MELLADRAFT_47782, MELLADRAFT_67960.
  Phosphatidylcholine => (9Z,12Z,15Z)-Octadecatrienoic acid. Phosphatidylcholine + H2O <=> 1-Acyl-sn-glycero-3-phosphocholine + (9Z,12Z,15Z)-Octadecatrienoic acid (R07859, EC 3.1.1.4). Catalysed by cytosolic phospholipase A2: MELLADRAFT_86725.
